Molybdopterin biosynthesis in Geobacter argillaceus

Class: Cofactor biosynthesis. Proteins placed by automatic annotation (unreviewed entries).

Member: molybdopterin synthase (EC 2.8.1.12). Genes: JN12_01299 (A0A562VQ00)
  2 [molybdopterin-synthase sulfur-carrier protein]-C-terminal-Gly-aminoethanethioate + cyclic pyranopterin phosphate + H2O = molybdopterin + 2 [molybdopterin-synthase sulfur-carrier protein]-C-terminal Gly-Gly + 2 H(+) [RHEA:26333]
Member: molybdopterin molybdotransferase (EC 2.10.1.1). Genes: JN12_03072 (A0A562VHU8), JN12_02659 (A0A562VKI0), JN12_01295 (A0A562VPJ7)
  adenylyl-molybdopterin + molybdate = Mo-molybdopterin + AMP + H(+) [RHEA:35047]
Member: GTP 3',8-cyclase (EC 4.1.99.22). Genes: moaA (JN12_00485, A0A562WU95)
  GTP + AH2 + S-adenosyl-L-methionine = (8S)-3',8-cyclo-7,8-dihydroguanosine 5'-triphosphate + 5'-deoxyadenosine + L-methionine + A + H(+) [RHEA:49576]
Member: cyclic pyranopterin monophosphate synthase (EC 4.6.1.17). Genes: moaC (JN12_01184, A0A562W944)
  (8S)-3',8-cyclo-7,8-dihydroguanosine 5'-triphosphate = cyclic pyranopterin phosphate + diphosphate [RHEA:49580]
